A KEGG organism pathway
Organism: Leucobacter tenebrionis (Prokaryotes > Bacteria > Actinomycetota > Leucobacter)
Projected from a reference pathway through KEGG orthologs, so not all of it need apply to this organism.

Reactions:
- L-Glutamate => gamma-L-Glutamyl-L-cysteine. ATP + L-Glutamate + L-Cysteine <=> ADP + Orthophosphate + gamma-L-Glutamyl-L-cysteine (R00894, EC 6.3.2.2). Catalysed by glutamate---cysteine ligase / carboxylate-amine ligase: KVY00_07505, KVY00_13365, KVY00_15035.
- 5-Oxoproline => L-Glutamate. ATP + 5-Oxoproline + 2 H2O <=> ADP + Orthophosphate + L-Glutamate (R00251, EC 3.5.2.9). Catalysed by 5-oxoprolinase (ATP-hydrolysing) subunit A: KVY00_00165.
- Glutathione => Glutathione disulfide. Hydrogen peroxide + 2 Glutathione <=> Glutathione disulfide + 2 H2O (R00274, EC 1.11.1.9). Catalysed by glutathione peroxidase: KVY00_01355.
- Glutathione => Cys-Gly + L-Glutamate. Glutathione + H2O <=> Cys-Gly + L-Glutamate (R00494, EC 3.4.19.13). Catalysed by gamma-glutamyltranspeptidase / glutathione hydrolase: KVY00_07275.
- Cys-Gly => Glycine + L-Cysteine. Cys-Gly + H2O <=> L-Cysteine + Glycine (R00899, EC 3.4.11.1, 3.4.11.2). Catalysed by leucyl aminopeptidase: KVY00_12595, KVY00_13225; aminopeptidase N: pepN (KVY00_02500).
- Glutathione + L-Amino acid => (5-L-Glutamyl)-L-amino acid + Cys-Gly. Glutathione + L-Amino acid <=> Cys-Gly + (5-L-Glutamyl)-L-amino acid (R01262, EC 2.3.2.2). Catalysed by gamma-glutamyltranspeptidase / glutathione hydrolase: KVY00_07275.
- R-S-Glutathione => R-S-Cysteinylglycine + L-Glutamate. R-S-Glutathione + H2O <=> R-S-Cysteinylglycine + L-Glutamate (R03916, EC 2.3.2.2). Catalysed by gamma-glutamyltranspeptidase / glutathione hydrolase: KVY00_07275.
- R-S-Cysteinylglycine => S-Substituted L-cysteine + Glycine. R-S-Cysteinylglycine + H2O <=> S-Substituted L-cysteine + Glycine (R04951, EC 3.4.11.1, 3.4.11.2). Catalysed by leucyl aminopeptidase: KVY00_12595, KVY00_13225; aminopeptidase N: pepN.
- NADP+ => NADPH. Isocitrate + NADP+ <=> 2-Oxoglutarate + CO2 + NADPH + H+ (R00267, EC 1.1.1.42). Catalysed by isocitrate dehydrogenase: KVY00_06600.
- NADP+ => NADPH. 6-Phospho-D-gluconate + NADP+ <=> D-Ribulose 5-phosphate + CO2 + NADPH + H+ (R01528, EC 1.1.1.44). Catalysed by 6-phosphogluconate dehydrogenase: gndA (KVY00_00660).
- NADP+ => NADPH. beta-D-Glucose 6-phosphate + NADP+ <=> D-Glucono-1,5-lactone 6-phosphate + NADPH + H+ (R02736, EC 1.1.1.363, 1.1.1.49). Catalysed by glucose-6-phosphate 1-dehydrogenase: zwf (KVY00_00670).

Name of this pathway: Glutathione metabolism - Leucobacter tenebrionis
KEGG pathway ltn00480
Class: Metabolism > Metabolism of other amino acids
